FoF1-type ATP synthase in Alcaligenes faecalis ZD02

Genome GCF_000967305.2 (Betaproteobacteria); 8 of 12 orthologous groups present.

- AtpA, FoF1-type ATP synthase, alpha subunit (COG0056; EC 7.1.2.2): UZ73_RS12855 (WP_026483720.1, 513 aa)
- AtpD, FoF1-type ATP synthase, beta subunit (COG0055; EC 7.1.2.2): UZ73_RS12865 (WP_042486019.1, 473 aa)
- AtpG, FoF1-type ATP synthase, gamma subunit (COG0224; EC 7.1.2.2): UZ73_RS12860 (WP_035270228.1, 302 aa)
- AtpH, FoF1-type ATP synthase, delta subunit (COG0712; EC 7.1.2.2): UZ73_RS12850 (WP_003805005.1, 179 aa)
- AtpC, FoF1-type ATP synthase, epsilon subunit (COG0355; EC 7.1.2.2): UZ73_RS12870 (WP_045929555.1, 140 aa)
- AtpB, FoF1-type ATP synthase, membrane subunit a (COG0356; EC 7.1.2.2): UZ73_RS12835 (WP_042486016.1, 293 aa)
- AtpF, FoF1-type ATP synthase, membrane subunit b or b' (COG0711; EC 7.1.2.2): UZ73_RS12845 (WP_009464119.1, 156 aa)
- AtpE, FoF1-type ATP synthase, membrane subunit c/Archaeal/vacuolar-type H+-ATPase, subunit K (COG0636; EC 7.1.2.2): UZ73_RS12840 (WP_009464117.1, 80 aa)
Not found in this genome: AtpI (COG3312), AtpZ (COG5336), Atp1 (COG5756), AtpR (COG5757)
